Organism: Triticum turgidum
Source: MapMan bin assignment (PLAZA 5.0)

Nodulin-26-like intrinsic protein (17):
TRITD1Av1G115640, TRITD3Bv1G188130, TRITD7Bv1G038470, TRITD1Bv1G119210, TRITD7Av1G061100, TRITD3Av1G002890, TRITD5Av1G248170, TRITD3Bv1G057490, TRITD6Bv1G179310, TRITD7Av1G190680, TRITD7Bv1G051580, TRITD7Av1G276680, TRITD7Av1G076170, TRITD5Bv1G180190, TRITD3Av1G050960, TRITD6Av1G189010, TRITD3Bv1G002420

Plasma membrane intrinsic protein (34):
TRITD7Bv1G000470, TRITD6Bv1G033710, TRITD7Bv1G000860, TRITD5Bv1G252790, TRITD6Av1G141150, TRITD6Bv1G223380, TRITD6Av1G223080, TRITD4Av1G199100, TRITD2Av1G071530, TRITD2Bv1G019580, TRITD5Bv1G110890, TRITD4Bv1G007950, TRITD2Bv1G187180, TRITD2Av1G224740, TRITD6Bv1G209820, TRITD2Av1G014760, TRITD4Av1G205860, TRITD2Bv1G080560, TRITD6Bv1G209810, TRITD2Bv1G201750, TRITD2Bv1G187220, TRITD5Av1G186110, TRITD6Av1G021120, TRITD4Bv1G199390, TRITD5Av1G056620,
TRITD7Av1G063490, TRITD5Av1G249780, TRITD7Bv1G040260, TRITD5Bv1G252800, TRITD5Bv1G176040, TRITD6Av1G156510, TRITD7Bv1G000850, TRITD6Bv1G135730, TRITD6Bv1G142920

Tonoplast intrinsic protein (15):
TRITD2Av1G243760, TRITD2Av1G243750, TRITD1Av1G106730, TRITD4Av1G227310, TRITD3Bv1G070600, TRITD6Av1G159570, TRITD1Bv1G107010, TRITD4Bv1G178880, TRITD2Av1G222850, TRITD2Bv1G184920, TRITD7Av1G176380, TRITD6Bv1G145380, TRITD2Bv1G204380, TRITD4Bv1G194950, TRITD2Bv1G204390

Small basic intrinsic protein (4):
TRITD4Bv1G060070, TRITD4Av1G064260, TRITD4Av1G141900, TRITD4Bv1G111480

MapMan bin: Solute transport > channels > MIP family
Identifier: 24.3.1
Parent bin: Solute transport > channels
Child terms with annotated genes: Solute transport > channels > MIP family > Nodulin-26-like intrinsic protein (NIP) (17); Solute transport > channels > MIP family > plasma membrane intrinsic protein (PIP) (34); Solute transport > channels > MIP family > tonoplast intrinsic protein (TIP) (15); Solute transport > channels > MIP family > small basic intrinsic protein (SIP) (4)
